EMBL GEMs Kineosphaera limosa NBRC 100340: Lysine metabolism
Organism: Kineosphaera limosa NBRC 100340
6 reactions and 6 genes.
The model file names no subsystems; reactions are grouped by the subsystem or pathway that their identifiers have in BiGG, VMH, KEGG or MetaCyc, so a group may be only a fragment of its pathway.

1. Lysine oxygenase (LYSMO), EC 1.13.12.2
   L-Lysine + O2 → CO2 + H+ + H2O + 5-Aminopentanamide  (cytosol)
   Genes: WP_006591299.1

2. APENTAMAH, EC 3.5.1.30
   H2O + 5-Aminopentanamide → 5-Aminopentanoate + Ammonia  (cytosol)

3. 5-aminopentanoate:2-oxoglutarate aminotransferase (APTNAT), EC 2.6.1.48
   2-Oxoglutarate + 5-Aminopentanoate ⇌ L-Glutamate + 5-Oxopentanoate  (cytosol)
   Genes: WP_006594245.1

4. Glutarate-semialdehyde:NAD+ oxidoreductase (OXPTNDH), EC 1.2.1.20
   H2O + Nicotinamide adenine dinucleotide + 5-Oxopentanoate → 2 H+ + Nicotinamide adenine dinucleotide - reduced + Glutarate  (cytosol)
   Genes: WP_006593860.1 or WP_006594604.1 or WP_034805904.1

5. Glutaryl-CoA synthetase (GLCOAS), EC 6.2.1.6
   ATP + Coenzyme A + Glutarate → ADP + Phosphate + Glutaryl-CoA  (cytosol)

6. Glutaryl-CoA dehydrogenase (citosol) (GLUTCOADHc), EC 1.3.99.7
   Flavin adenine dinucleotide oxidized + H+ + Glutaryl-CoA → Crotonoyl-CoA + CO2 + Flavin adenine dinucleotide reduced  (cytosol)
   Genes: WP_006592194.1

Genes: WP_006594245.1, WP_006592194.1, WP_006591299.1, WP_006593860.1, WP_006594604.1, WP_034805904.1